Organism: Phyllostachys edulis
Source: MapMan bin assignment (PLAZA 5.0)

Genes assigned to this bin (2):
- PH02Gene24635
- PH02Gene00750

MapMan bin: Nucleotide metabolism > deoxynucleotides > catabolism > dCMP deaminase
Identifier: 6.3.3.1
Parent bin: Nucleotide metabolism > deoxynucleotides > catabolism
